EMBL GEMs Pelistega indica HM 7: ATP-driven transport
Organism: Pelistega indica HM 7
3 reactions and 13 genes.
The model file names no subsystems; reactions are grouped by the subsystem or pathway that their identifiers have in BiGG, VMH, KEGG or MetaCyc, so a group may be only a fragment of its pathway.

- ATP [cytosol] + H2O [cytosol] + L-Arginine [extracellular space] -> ADP [cytosol] + L-Arginine [cytosol] + H+ [cytosol] + Phosphate [cytosol]. L-arginine transport via ABC system (EC 3.6.3.21), encoded by WP_023951201.1 and WP_023951203.1 and WP_023951205.1 and WP_023951207.1.
- ATP [cytosol] + H2O [cytosol] + L-Lysine [extracellular space] -> ADP [cytosol] + H+ [cytosol] + L-Lysine [cytosol] + Phosphate [cytosol]. L-lysine transport via ABC system (EC 3.6.3.21), encoded by WP_023951201.1 and WP_023951203.1 and WP_023951205.1 and WP_023951207.1.
- ATP [cytosol] + H2O [cytosol] + L-Threonine [extracellular space] -> ADP [cytosol] + H+ [cytosol] + Phosphate [cytosol] + L-Threonine [cytosol]. L-threonine transport via ABC system, encoded by (WP_023951115.1 and WP_023951617.1 and WP_023951862.1 and WP_023952613.1 and WP_036694585.1) or (WP_023951617.1 and WP_023951619.1 and WP_023952832.1 and WP_023952881.1 and WP_023952885.1).

Genes: WP_023951201.1, WP_023951203.1, WP_023951205.1, WP_023951207.1, WP_023951115.1, WP_023951617.1, WP_023951862.1, WP_023952613.1, WP_036694585.1, WP_023951619.1, WP_023952832.1, WP_023952881.1, WP_023952885.1